Organism: Cardamine hirsuta
Source: MapMan bin assignment (PLAZA 5.0)

Genes assigned to this bin (2):
- CARHR038730
- CARHR093630

MapMan bin: Vesicle trafficking > post-Golgi trafficking > clathrin coated vesicle (CCV) machinery > AP-3 cargo adaptor complex > large subunit delta (AP3D)
Identifier: 22.3.1.4.1
Parent bin: Vesicle trafficking > post-Golgi trafficking > clathrin coated vesicle (CCV) machinery > AP-3 cargo adaptor complex
